L-alanine degradation via dehydrogenase pathway in Myceligenerans xiligouense

Class: Amino-acid degradation. Proteins placed by automatic annotation (unreviewed entries).

Sub-pathway: NH(3) and pyruvate from L-alanine
Step 1 of 1: alanine dehydrogenase (EC 1.4.1.1). Genes: EDD34_0635 (A0A3N4YFZ6)
  L-alanine + NAD(+) + H2O = pyruvate + NH4(+) + NADH + H(+) [RHEA:18405]
